A KEGG organism pathway
Organism: Qingshengfaniella alkalisoli (Prokaryotes > Bacteria > Alphaproteobacteria > Qingshengfaniella)
Projected from a reference pathway through KEGG orthologs, so not all of it need apply to this organism.
Only part of this genome's gene assignments is listed here.

Reactions
Acetyl-CoA <=> Acetoacetyl-CoA. 2 Acetyl-CoA <=> CoA + Acetoacetyl-CoA (R00238, EC 2.3.1.9). Catalysed by acetyl-CoA C-acetyltransferase: FPZ52_02185, FPZ52_02445, FPZ52_08390, FPZ52_15550.
(S)-3-Hydroxy-3-methylglutaryl-CoA => Acetoacetate + Acetyl-CoA. (S)-3-Hydroxy-3-methylglutaryl-CoA <=> Acetyl-CoA + Acetoacetate (R01360, EC 4.1.3.4). Catalysed by hydroxymethylglutaryl-CoA lyase: FPZ52_07460.
Succinate semialdehyde => Succinate. Succinate semialdehyde + NAD+ + H2O <=> Succinate + NADH + H+ (R00713, EC 1.2.1.16). Catalysed by succinate-semialdehyde dehydrogenase / glutarate-semialdehyde dehydrogenase: FPZ52_13110, FPZ52_15815, FPZ52_16555, FPZ52_16600.
Succinate semialdehyde => Succinate. Succinate semialdehyde + NADP+ + H2O <=> Succinate + NADPH + H+ (R00714, EC 1.2.1.16, 1.2.1.79). Catalysed by succinate-semialdehyde dehydrogenase / glutarate-semialdehyde dehydrogenase: FPZ52_13110, FPZ52_15815, FPZ52_16555, FPZ52_16600.
Acetoacetate <=> Acetoacetyl-CoA. Succinyl-CoA + Acetoacetate <=> Succinate + Acetoacetyl-CoA (R00410, EC 2.8.3.5). Catalysed by 3-oxoacid CoA-transferase subunit A: FPZ52_07445, FPZ52_07740; 3-oxoacid CoA-transferase subunit B: FPZ52_07440, FPZ52_07745.
Succinate <=> Fumarate. Quinone + Succinate <=> Hydroquinone + Fumarate (R02164, EC 1.3.5.1). Catalysed by succinate dehydrogenase flavoprotein subunit: FPZ52_01375; succinate dehydrogenase iron-sulfur subunit: FPZ52_01380; succinate dehydrogenase cytochrome b subunit: sdhC (FPZ52_01365); succinate dehydrogenase membrane anchor subunit: sdhD (FPZ52_01370).
Pyruvate => (S)-2-Acetolactate. (S)-2-Acetolactate + CO2 <=> 2 Pyruvate (R00226, EC 2.2.1.6). Catalysed by acetolactate synthase I/II/III large subunit: FPZ52_03880, FPZ52_05160, FPZ52_14040, FPZ52_14125; acetolactate synthase I/III small subunit: ilvN (FPZ52_03875).
Crotonoyl-CoA <=> (S)-3-Hydroxybutanoyl-CoA. (S)-3-Hydroxybutanoyl-CoA <=> Crotonoyl-CoA + H2O (R03026, EC 4.2.1.17). Catalysed by 3-hydroxyacyl-CoA dehydrogenase / enoyl-CoA hydratase / 3-hydroxybutyryl-CoA epimerase: FPZ52_02175, FPZ52_15545.
(S)-3-Hydroxybutanoyl-CoA <=> Acetoacetyl-CoA. (S)-3-Hydroxybutanoyl-CoA + NAD+ <=> Acetoacetyl-CoA + NADH + H+ (R01975, EC 1.1.1.35). Catalysed by 3-hydroxyacyl-CoA dehydrogenase / enoyl-CoA hydratase / 3-hydroxybutyryl-CoA epimerase: FPZ52_02175, FPZ52_15545.
(S)-3-Hydroxybutanoyl-CoA <=> Acetoacetyl-CoA. (S)-3-Hydroxybutanoyl-CoA + NADP+ <=> Acetoacetyl-CoA + NADPH + H+ (R01976, EC 1.1.1.157). Catalysed by 3-hydroxybutyryl-CoA dehydrogenase: FPZ52_00665, FPZ52_13205.
(S)-3-Hydroxybutanoyl-CoA <=> (R)-3-Hydroxybutanoyl-CoA (R03276, EC 5.1.2.3). Catalysed by 3-hydroxyacyl-CoA dehydrogenase / enoyl-CoA hydratase / 3-hydroxybutyryl-CoA epimerase: FPZ52_02175, FPZ52_15545.
(R)-3-Hydroxybutanoyl-CoA <=> Poly-beta-hydroxybutyrate. n (R)-3-Hydroxybutanoyl-CoA <=> Poly-beta-hydroxybutyrate + n CoA (R04254, EC 2.3.1.304). Catalysed by poly[(R)-3-hydroxyalkanoate] polymerase subunit PhaC: phaC (FPZ52_08165).
Poly-beta-hydroxybutyrate <=> (R)-3-((R)-3-Hydroxybutanoyloxy)butanoate. Poly-beta-hydroxybutyrate + H2O <=> Poly[(R)-3-hydroxybutanoate]x + (R)-3-((R)-3-Hydroxybutanoyloxy)butanoate (R05118, EC 3.1.1.75). Catalysed by poly(3-hydroxybutyrate) depolymerase: phaZ (FPZ52_08170).
Maleic acid <=> Fumarate (R01087, EC 5.2.1.1). Catalysed by maleate isomerase: FPZ52_11010.

This pathway is Butanoate metabolism - Qingshengfaniella alkalisoli.
KEGG pathway lit00650
Class: Metabolism > Carbohydrate metabolism
